Organism: Plasmodium falciparum

Inferred computationally, by protein orthology, from the curated human pathway; names of forms and residue numbers follow that pathway's proteins.

Steps, following the curated links (steps without a link are placed after those that make their inputs):

(1) (6R)-NADHX => (6S)-NADHX
Reaction: R-NADPHX => S-NADPHX
Compartment: mitochondrial matrix
Enzyme or catalyst: APOA1BP dimer, NAD(P)HX epimerase activity (EC 5.1.99.6)
Where:
  R-NADPHX = (R)-NADHX(2-)
  S-NADPHX = (S)-NADHX(2-)
  APOA1BP dimer = complex of 2 APOA1BP (PF14_0570)
Evidence (PubMed): 11991719, 21994945
Followed by: step 2

(2) CARKD dehydrates S-NAD(P)HX to NADPH
Reaction: S-NADPHX + ATP => Pi + 3 H+ + ADP + NADPH
Compartment: mitochondrial matrix
Enzyme or catalyst: CARKD (PF3D7_1143900), ATP-dependent NAD(P)H-hydrate dehydratase activity (EC 4.2.1.93)
Evidence (PubMed): 21994945

(3) Amidation of deamino-NAD+ to NAD+
Reaction: ATP + NAAD + H2O + L-Gln => L-Glu + AMP + H+ + NAD + PPi
Compartment: cytosol
Enzyme or catalyst: NADSYN1 hexamer, NAD+ synthase (glutamine-hydrolyzing) activity (EC 6.3.5.1)
Where:
  NAAD = deamido-NAD(2-)
  L-Gln = L-glutamine zwitterion
  L-Glu = L-glutamate(1-)
  NADSYN1 hexamer = complex of 6 NADSYN1 (PF3D7_0926700)
Evidence (PubMed): 12547821

(4) NAPRT1 dimer transfers PRIB to NCA to form NAMN
Reaction: PRPP + NCA + ATP + H2O => NAMN + PPi + Pi + ADP
Compartment: cytosol
Enzyme or catalyst: NAPRT1 dimer, nicotinate phosphoribosyltransferase activity (EC 6.3.4.21)
Positive regulators: Mg2+
Where:
  PRPP = 5-O-phosphonato-alpha-D-ribofuranosyl diphosphate(5-)
  NCA = nicotinate
  NAMN = nicotinate D-ribonucleotide(2-)
  NAPRT1 dimer = complex of 2 NAPRT1 (PF3D7_0629100)
Evidence (PubMed): 13563527, 4349867, 17604275

(5) NAD(+) + ATP => ADP + NADP(+) + H(+)
Reaction: ATP + NAD => NADP+ + H+ + ADP
Compartment: mitochondrial matrix
Enzyme or catalyst: NADK2 dimer, NAD+ kinase activity (EC 2.7.1.23)
Where:
  NADK2 dimer = complex of 2 NADK2 (PF3D7_0913300)
Evidence (PubMed): 23212377, 24847004

Participating genes (5): PF14_0570, PF3D7_0629100, PF3D7_0913300, PF3D7_0926700, PF3D7_1143900

Name of the pathway: Nicotinate metabolism
Reactome R-PFA-196807; GO: nicotinate metabolic process (GO:1901847)

Parent pathway: Metabolism of water-soluble vitamins and cofactors

Evidence (PubMed): 32595066, 33353981, 14704851